Styrene degradation - Aerophototrophica crusticola
KEGG pathway acru00643
Organism: Aerophototrophica crusticola (Prokaryotes > Bacteria > Alphaproteobacteria > Aerophototrophica)
Genes are placed on KEGG's reference pathway by orthology. The organism may not use every step.
Only part of this genome's gene assignments is listed here.
Class: Metabolism > Xenobiotics biodegradation and metabolism

[Reactions]
* 4-Maleylacetoacetate <=> 4-Fumarylacetoacetate (R03181, EC 5.2.1.2). Catalysed by maleylacetoacetate isomerase: maiA (HHL28_17995).
